Target: Serpina1a
Organism: Mus musculus (translated from human by orthology)
Evidence: text mining, prediction, high-throughput screens or automatic expansion of pathway diagrams; not curated as such by hand
Identifier: P07758
Protein name: Alpha-1-antitrypsin 1-1

Text-mined or predicted regulation:
- Sp1 represses transcription of Serpina1a [ENCODE-distal, ExTRI, GEREDB, RegNetwork, TRED, DoRothEA confidence D; PMID 11481261, 11967987, 19758310, 8557630, 9545340]
- Hnf1b (Hepatocyte nuclear factor 1-beta) induces transcription of Serpina1a [ExTRI; PMID 10330009, 3263567]
- Nfe2l2 (Nuclear factor erythroid 2-related factor 2) induces transcription of Serpina1a [ExTRI; PMID 12023900, 19282378]
- Klf6 represses transcription of Serpina1a [ExTRI, GEREDB; PMID 16431954]
- Nkrf (NF-kappa-B-repressing factor) induces transcription of Serpina1a [ExTRI; PMID 19282378]
- Onecut1 (Hepatocyte nuclear factor 6) induces transcription of Serpina1a [ExTRI; PMID 17526725]
- Tbx15 (T-box transcription factor TBX15) induces transcription of Serpina1a [ExTRI; PMID 2835657]
- Transcription factors without a cited paper, each regulates transcription of Serpina1a: Atf3, Atf4, Cebpd, Etv4, Mybl2, Nr2f6 [ReMap, DoRothEA confidence D]; Cebpa, E2f1, Egr1, Tfap2c [PAZAR, DoRothEA confidence D]; Cebpb, E2f6, Fosl2, Gata2, Hdac2, Hey1, Jun, Jund, Maff, Mafk, Myc, Rad21, Rxra, Sin3a, Tal1, Tbp, Tcf12, Usf1 [ENCODE-distal]; Ctcf [ENCODE-distal, PAZAR, DoRothEA confidence D]; Ep300, Foxa2, Tcf4 [ENCODE-distal, ENCODE-proximal]; Esr1 [ENCODE-proximal, PAZAR, DoRothEA confidence D]; Foxa1 [ENCODE-distal, ENCODE-proximal, PAZAR, DoRothEA confidence D]; Sox13 [JASPAR, ReMap, DoRothEA confidence C]